MapMan bin: Multi-process regulation > Rop-GTPase regulatory system > RopGEF guanine nucleotide exchange factor activities > exchange factor (PRONE)
Species: Cenchrus purpureus
Database: MapMan bin assignment (PLAZA 5.0)
Identifier: 27.4.3.1
Parent bin: Multi-process regulation > Rop-GTPase regulatory system > RopGEF guanine nucleotide exchange factor activities

Genes assigned to this bin (25):
GWHGAORA003177, GWHGAORA003209, GWHGAORA003864, GWHGAORA007123, GWHGAORA007345, GWHGAORA016194, GWHGAORA021857, GWHGAORA024936, GWHGAORA028254, GWHGAORA030925, GWHGAORA030957, GWHGAORA031524, GWHGAORA032098, GWHGAORA038127, GWHGAORA038814, GWHGAORA044291, GWHGAORA044568, GWHGAORA044883, GWHGAORA045449, GWHGAORA048450, GWHGAORA048659, GWHGAORA052891, GWHGAORA060374, GWHGAORA062564, GWHGAORA062623
